A KEGG organism pathway
Organism: Kosakonia calanthes (Prokaryotes > Bacteria > Enterobacteria > Kosakonia)
Projected from a reference pathway through KEGG orthologs, so not all of it need apply to this organism.
Only part of this genome's gene assignments is listed here.

[Genes]
  rpoA (AAEY27_02215): DNA-directed RNA polymerase subunit alpha [K03040; EC 2.7.7.6]
  rpoB (AAEY27_20955): DNA-directed RNA polymerase subunit beta [K03043; EC 2.7.7.6]
  rpoC (AAEY27_20950): DNA-directed RNA polymerase subunit beta' [K03046; EC 2.7.7.6]
  rpoZ (AAEY27_00565): DNA-directed RNA polymerase subunit omega [K03060; EC 2.7.7.6]

Name of this pathway: RNA polymerase - Kosakonia calanthes
KEGG pathway kca03020
Class: Genetic Information Processing > Transcription
